# Photosynthesis > photophosphorylation > photosystem II > photosynthetic acclimation > non-photochemical quenching (NPQ) > qE/qZ-type quenching > xanthophyll cycle > zeaxanthin epoxidase (ZEP)

Organism: Physcomitrium patens
Source: MapMan bin assignment (PLAZA 5.0)

Genes assigned to this bin (2):
- LOC112289573 (zeaxanthin epoxidase, chloroplastic)
- Pp3c4_13840

Identifier: 1.1.1.5.3.1.2.2
Parent bin: Photosynthesis > photophosphorylation > photosystem II > photosynthetic acclimation > non-photochemical quenching (NPQ) > qE/qZ-type quenching > xanthophyll cycle
